Urea cycle in Aquabacterium commune

Class: Nitrogen metabolism. Proteins placed by automatic annotation (unreviewed entries).

Sub-pathway: L-ornithine and urea from L-arginine
Step 1 of 1: arginase (EC 3.5.3.1). Genes: EV672_103399 (A0A4R6RFF3)
  L-arginine + H2O = urea + L-ornithine [RHEA:20569]
